Pathway: D-Amino acid metabolism - Collimonas fungivorans
KEGG pathway cfu00470
Organism: Collimonas fungivorans (Prokaryotes > Bacteria > Betaproteobacteria > Collimonas)
Projected from a reference pathway through KEGG orthologs, so not all of it need apply to this organism.
Class: Metabolism > Metabolism of other amino acids

Reactions:
2,5-Dioxopentanoate => 2-Oxoglutarate. 2,5-Dioxopentanoate + NADP+ + H2O <=> 2-Oxoglutarate + NADPH + H+ (R00264, EC 1.2.1.26). Catalysed by 2,5-dioxopentanoate dehydrogenase: CFU_1308, CFU_0233.
D-Ornithine <=> 5-Amino-2-oxopentanoic acid. D-Ornithine + 2-Oxo acid <=> 5-Amino-2-oxopentanoic acid + D-Amino acid (R02459, EC 2.6.1.21). Catalysed by D-alanine transaminase: CFU_4197.
D-Arginine <=> 5-Guanidino-2-oxopentanoate. D-Arginine + 2-Oxo acid <=> 5-Guanidino-2-oxopentanoate + D-Amino acid (R02924, EC 2.6.1.21). Catalysed by D-alanine transaminase: CFU_4197.
L-Arginine <=> D-Arginine (R00567, EC 5.1.1.10). Catalysed by amino-acid racemase: CFU_3166.
L-Alanine <=> D-Alanine (R00401, EC 5.1.1.1). Catalysed by alanine racemase: alr (CFU_4227), dadX (CFU_2424).
D-Alanine <=> Pyruvate. D-Alanine + 2-Oxoglutarate <=> Pyruvate + D-Glutamate (R01148, EC 2.6.1.21). Catalysed by D-alanine transaminase: CFU_4197.
D-Alanine => D-Alanyl-D-alanine. ATP + 2 D-Alanine <=> ADP + Orthophosphate + D-Alanyl-D-alanine (R01150, EC 6.3.2.4). Catalysed by D-alanine-D-alanine ligase: ddlB (CFU_3940).
D-Alanine <=> Pyruvate. D-Amino acid + Pyruvate <=> 2-Oxo acid + D-Alanine (R01344, EC 2.6.1.21). Catalysed by D-alanine transaminase: CFU_4197.
L-Glutamine <=> D-Glutamine (R00579, EC 5.1.1.10). Catalysed by amino-acid racemase: CFU_3166.
D-Glutamate => UDP-N-acetylmuramoyl-L-alanyl-D-glutamate. ATP + UDP-N-acetylmuramoyl-L-alanine + D-Glutamate <=> ADP + Orthophosphate + UDP-N-acetylmuramoyl-L-alanyl-D-glutamate (R02783, EC 6.3.2.9). Catalysed by UDP-N-acetylmuramoylalanine--D-glutamate ligase: murD (CFU_3944).
L-Glutamate <=> D-Glutamate (R00260, EC 5.1.1.3). Catalysed by glutamate racemase: murI (CFU_3354).
L-Serine <=> D-Serine (R00589, EC 5.1.1.10). Catalysed by amino-acid racemase: CFU_3166.
D-Serine <=> Pyruvate. D-Serine <=> Pyruvate + Ammonia (R00221, EC 4.3.1.18). Catalysed by D-serine dehydratase: dsd (CFU_1273).
L-Ornithine <=> D-Ornithine (R00672, EC 5.1.1.10). Catalysed by amino-acid racemase: CFU_3166.
D-Phenylalanine => Phenylpyruvate. D-Phenylalanine + H2O + Quinone <=> Phenylpyruvate + Ammonia + Hydroquinone (R01374, EC 1.4.5.1). Catalysed by D-amino-acid dehydrogenase: dad2 (CFU_0904), dad4 (CFU_4226), CFU_2698, dad3 (CFU_2410), dad (CFU_0547).
D-Phenylalanine <=> Phenylpyruvate. D-Phenylalanine + 2-Oxoglutarate <=> Phenylpyruvate + D-Glutamate (R01582, EC 2.6.1.21). Catalysed by D-alanine transaminase: CFU_4197.
L-Cysteine <=> D-Cysteine (R00903, EC 5.1.1.10). Catalysed by amino-acid racemase: CFU_3166.
L-Proline <=> D-Proline (R01255, EC 5.1.1.4). Catalysed by proline racemase: prdF (CFU_3544).
LL-2,6-Diaminoheptanedioate <=> meso-2,6-Diaminoheptanedioate (R02735, EC 5.1.1.7). Catalysed by diaminopimelate epimerase: dapF (CFU_4033).
meso-2,6-Diaminoheptanedioate => L-Lysine. meso-2,6-Diaminoheptanedioate <=> L-Lysine + CO2 (R00451, EC 4.1.1.20). Catalysed by diaminopimelate decarboxylase: lysA (CFU_0444).
L-Lysine <=> D-Lysine (R00460, EC 5.1.1.10). Catalysed by amino-acid racemase: CFU_3166.
D-Lysine => 6-Amino-2-oxohexanoate. D-Lysine + 2-Oxo acid <=> 6-Amino-2-oxohexanoate + D-Amino acid (R02851, EC 2.6.1.21). Catalysed by D-alanine transaminase: CFU_4197.
